Organism: Homo sapiens

Components:
1. COPRS (Coordinator of PRMT5 and differentiation stimulator, UniProt Q9NQ92)
2. RBFOX1 (RNA binding protein fox-1 homolog 1, UniProt Q9NWB1)

hu.MAP: huMAP3_02741.1
Evidence: machine learning method evidence used in automatic assertion (ECO:0008004)

Complex: Predicted complex COPRS-RBFOX1
Complex Portal accession: CPX-14355